XMP biosynthesis via de novo pathway in Bradyrhizobium centrolobii

Class: Purine metabolism. Proteins placed by automatic annotation (unreviewed entries).

Sub-pathway: XMP from IMP
Step 1 of 1: IMP dehydrogenase (EC 1.1.1.205). Genes: guaB (AYJ54_12060, A0A176YTE2)
  IMP + NAD(+) + H2O = XMP + NADH + H(+) [RHEA:11708]
